XMP biosynthesis via de novo pathway in Chitinophaga arvensicola

Class: Purine metabolism. Proteins placed by automatic annotation (unreviewed entries).

Sub-pathway: XMP from IMP
Step 1 of 1: IMP dehydrogenase (EC 1.1.1.205). Genes: guaB (SAMN04488122_1691, A0A1I0QRP0)
  IMP + NAD(+) + H2O = XMP + NADH + H(+) [RHEA:11708]
